One subsystem of 2762557.3 (emmamglass/ProbioticsAndWomensHealth), a genome-scale metabolic model of Campylobacter massiliensis: 14 reactions and 9 genes.
The model file names no subsystems; reactions are grouped by the subsystem or pathway that their identifiers have in BiGG, VMH, KEGG or MetaCyc, so a group may be only a fragment of its pathway.
The model names genes by KEGG entries, such as crx:CRECT_0650. These are probably homologs, not this organism's own genes.

1. 2-C-methyl-D-erythritol 2,4-cyclodiphosphate synthase, EC 4.6.1.12
   2-C-methyl-D-erythritol2-4-cyclodiphosphate + CMP => 2-phospho-4--cytidine5-diphospho-2-C-methyl-D-erythritol  (cytosol)
   Genes: crx:CRECT_0650

2. Cdp-Me Kinase, EC 2.7.1.148
   4--cytidine5-diphospho-2-C-methyl-D-erythritol + ATP <=> ADP + H+ + 2-phospho-4--cytidine5-diphospho-2-C-methyl-D-erythritol  (cytosol)
   Genes: crx:CRECT_0745

3. 1-Deoxy-D-xylulose-5-phosphate isomeroreductase, EC 1.1.1.267
   2-C-methyl-D-erythritol4-phosphate + NADP <=> NADPH + H+ + 1-deoxy-D-xylulose5-phosphate  (cytosol)
   Genes: crx:CRECT_0212

4. (E)-4-hydroxy-3-methylbut-2-en-1-yl-diphosphate:oxidized ferredoxin, EC 1.17.7.1
   2 H+ + 2-C-methyl-D-erythritol2-4-cyclodiphosphate + 2 Reducedferredoxin <=> H2O + 1-Hydroxy-2-methyl-2-butenyl 4-diphosphate + 2 Oxidizedferredoxin  (cytosol)
   Genes: crx:CRECT_0808

5. (E)-4-hydroxy-3-methylbut-2-en-1-yl diphosphate reductase, EC 1.17.1.2
   1-Hydroxy-2-methyl-2-butenyl 4-diphosphate + NADH + H+ => H2O + NAD + DMAPP  (cytosol)
   Genes: crx:CRECT_0550 or thep:DYI95_005535

6. (2E,6E)-farnesyl diphosphate synthetase, EC 2.5.1.1
   DMAPP + Isopentenyldiphosphate => PPi + H+ + Geranyldiphosphate  (cytosol)
   Genes: ccv:CCV52592_0071

7. (2E,6E)-farnesyl diphosphate synthase, EC 2.5.1.10
   Geranyldiphosphate + Isopentenyldiphosphate => PPi + H+ + Farnesyldiphosphate  (cytosol)
   Genes: ccv:CCV52592_0071

8. (2E,6E)-Farnesyl-Diphosphate:Isopentenyl-Diphosphate Farnesyltranstransferase (Adding 5 Isopentenyl Units), EC 2.5.1.90
   Farnesyldiphosphate + 5 Isopentenyldiphosphate => Farnesylfarnesylgeraniol + 5 PPi + 5 H+  (cytosol)
   Genes: crx:CRECT_1011

9. Trans,Trans-Farnesyl-Diphosphate:Isopentenyl-Diphosphate Farnesyltranstransferase, EC 2.5.1.29
   Isopentenyldiphosphate + Farnesyldiphosphate => Geranylgeranyl diphosphate + PPi + H+  (cytosol)
   Genes: ccv:CCV52592_0071

10. Isopentenylpyrophosphate Isomerase, EC 5.3.3.2
   Isopentenyldiphosphate <=> DMAPP  (cytosol)

11. (E)-4-hydroxy-3-methylbut-2-en-1-yl diphosphate reductase, EC 1.17.1.2
   NADPH + H+ + 1-Hydroxy-2-methyl-2-butenyl 4-diphosphate => H2O + NADP + Isopentenyldiphosphate  (cytosol)
   Genes: crx:CRECT_0550 or thep:DYI95_005535

12. Di-Trans,Poly-Cis-Decaprenyl-Diphosphate:Isopentenyl-Diphosphate, EC 2.5.1.31
   7 Isopentenyldiphosphate + trans,trans,cis-Geranylgeranyl diphosphate => Bactoprenyl diphosphate + 7 PPi + 7 H+  (cytosol)
   Genes: crx:CRECT_0835

13. Isopentenyl Phosphate Kinase, EC 2.7.4.-, 2.7.4.26
   ATP + H+ + Isopentenyl phosphate <=> ADP + Isopentenyldiphosphate  (cytosol)

14. Hydroxymethylglutaryl-Coa Reductase, EC 1.1.1.88
   Mevalonic acid + 2 NAD + CoA <=> HMG-CoA + 2 NADH + 2 H+  (cytosol)

Subsystem: Terpenoid backbone biosynthesis